Organism: Lederbergia galactosidilytica. Proteins placed by automatic annotation (unreviewed entries).

Member: acyl phosphate:glycerol-3-phosphate acyltransferase (EC 2.3.1.275). Genes: plsY (ABB05_08905, A0A0Q9XY60), plsY (ABB05_13305, A0A0Q9XZ17)
  an acyl phosphate + sn-glycerol 3-phosphate = a 1-acyl-sn-glycero-3-phosphate + phosphate [RHEA:34075]
Member: phosphate acyltransferase (EC 2.3.1.274). Genes: plsX (ABB05_08355, A0A177ZXC4)
  a fatty acyl-[ACP] + phosphate = an acyl phosphate + holo-[ACP] [RHEA:42292]

Pathway: phospholipid metabolism (lipid metabolism) in Lederbergia galactosidilytica.
